Carbohydrate-active enzymes of one genome, by CAZy family (locus or protein name [GenBank protein]).
Glycoside Hydrolases (GH) in 104 proteins; GlycosylTransferases (GT) in 49 proteins; Polysaccharide Lyases (PL) in 6 proteins; Carbohydrate Esterases (CE) in 7 proteins; Carbohydrate-Binding Modules (CBM) in 15 proteins

GH1 (1): X12_000649 [CAD2253026.1]
GH2 (5): X12_001507 [CAD2255849.1]; X12_003210 [CAD2261305.1]; X12_003703 [CAD2263067.1]; X12_000144 (fragment) [CAD2251393.1]; X12_001079 [CAD2254449.1]
GH3 (7): X12_000453 [CAD2252400.1]; X12_002178 [CAD2257969.1]; X12_000157 [CAD2251446.1]; X12_003181 (NagZ) [CAD2261217.1]; X12_003051 [CAD2260798.1]; X12_001506 [CAD2255846.1]; X12_003342 [CAD2261802.1]
GH4 (1): X12_001501 [CAD2255830.1]
GH5 (5): X12_004471 [CAD2265195.1]; X12_004472 [CAD2265196.1]; X12_004469 [CAD2265193.1]; X12_002181 [CAD2257978.1]; X12_004097 [CAD2264561.1]
GH5+CBM2 (1): X12_003796 [CAD2263435.1]
GH8 (1): X12_000858 (BcsZ) [CAD2253792.1]
GH9 (1): X12_002227 [CAD2258112.1]
GH10 (2): X12_000145 [CAD2251397.1]; X12_000142 [CAD2251385.1]
GH12 (1): X12_000879 [CAD2253854.1]
GH13 (6): X12_000905 [CAD2253926.1]; X12_004040 (TreY) [CAD2264396.1]; X12_002896 [CAD2260289.1]; X12_004351 (TreS) [CAD2265076.1]; X12_002891 [CAD2260274.1]; X12_003622 [CAD2262746.1]
GH15 (2): X12_001360 [CAD2255419.1]; X12_000274 [CAD2251886.1]
GH16 (1): X12_003231 [CAD2261390.1]
GH18 (1): X12_001509 [CAD2255854.1]
GH19 (1): X12_002903 [CAD2260311.1]
GH20 (1): X12_001508 [CAD2255852.1]
GH23 (2): X12_003693 [CAD2263027.1]; X12_002293 [CAD2258309.1]
GH23+CBM50 (2): X12_001232 [CAD2254935.1]; X12_002993 [CAD2260571.1]
GH28 (2): X12_003749 [CAD2263253.1]; X12_002349 [CAD2258490.1]
GH29 (2): X12_001510 [CAD2255858.1]; X12_003212 [CAD2261311.1]
GH30 (1): X12_003352 [CAD2261842.1]
GH31 (1): X12_002159 [CAD2257915.1]
GH33 (1): X12_001476 [CAD2255756.1]
GH35 (4): X12_002158 [CAD2257912.1]; X12_001498 [CAD2255821.1]; X12_002833 [CAD2260105.1]; X12_001504 [CAD2255839.1]
GH37 (1): X12_003804 (TreA) [CAD2263465.1]
GH39 (1): X12_000296 [CAD2251948.1]
GH43 (2): X12_002826 [CAD2260084.1]; X12_000138 [CAD2251371.1]
GH43+CBM91 (4): X12_003242 [CAD2261429.1]; X12_000201 [CAD2251619.1]; X12_004336 [CAD2265062.1]; X12_000158 [CAD2251450.1]
GH51 (1): X12_003227 [CAD2261371.1]
GH53 (2): X12_003209 [CAD2261301.1]; X12_003856 [CAD2263674.1]
GH67 (1): X12_000161 [CAD2251462.1]
GH73 (1): X12_002670 (FlgJ) [CAD2259511.1]
GH74 (1): X12_002156 [CAD2257906.1]
GH77 (1): X12_004041 [CAD2264399.1]
GH84 (1): X12_000394 [CAD2252236.1]
GH89 (1): X12_003702 [CAD2263063.1]
GH92 (4): X12_000925 [CAD2253985.1]; X12_001499 [CAD2255824.1]; X12_000020 [CAD2250932.1]; X12_003349 [CAD2261830.1]
GH94 (1): X12_000189 [CAD2251571.1]
GH95 (1): X12_002160 [CAD2257918.1]
GH97 (2): X12_001078 [CAD2254446.1]; X12_002894 [CAD2260283.1]
GH103 (2): X12_000099 [CAD2251229.1]; X12_003748 (MltB) [CAD2263249.1]
GH104 (1): X12_001859 [CAD2257042.1]
GH108 (1): X12_001994 [CAD2257434.1]
GH113 (1): X12_000852 [CAD2253774.1]
GH121 (1): X12_002827 [CAD2260087.1]
GH125 (1): X12_001500 [CAD2255827.1]
GH144 (1): X12_002409 [CAD2258724.1]
GH146 (2): X12_002819 [CAD2260063.1]; X12_002822 [CAD2260072.1]
GH186 (1): X12_000112 [CAD2251259.1]
GHnc (6): X12_003999 [CAD2264237.1]; X12_001138 [CAD2254622.1]; X12_003949 [CAD2264038.1]; X12_002911 [CAD2260335.1]; X12_001295 (MltG) [CAD2255170.1]; X12_003747 [CAD2263246.1]
GHnc+GH13 (1): X12_004352 [CAD2265077.1]
GT1 (2): X12_002860 [CAD2260184.1]; X12_000401 [CAD2252257.1]
GT2 (12): X12_000848 [CAD2253763.1]; X12_001283 [CAD2255122.1]; X12_000519 [CAD2252598.1]; X12_000850 [CAD2253769.1]; X12_000672 [CAD2253117.1]; X12_000268 [CAD2251868.1]; X12_001533 [CAD2255925.1]; X12_002078 [CAD2257684.1]; X12_002213 (PgaC) [CAD2258071.1]; X12_003792 (MdoH) [CAD2263419.1]; X12_000413 [CAD2252294.1]; X12_002862 [CAD2260190.1]
GT2+GT2 (1): X12_002691 [CAD2259580.1]
GT2+GTnc (1): X12_001454 [CAD2255691.1]
GT4 (6): X12_002874 [CAD2260226.1]; X12_003406 [CAD2262012.1]; X12_002084 [CAD2257704.1]; X12_000651 [CAD2253034.1]; X12_000927 [CAD2253991.1]; X12_002085 [CAD2257707.1]
GT5 (1): X12_004044 (GlgA) [CAD2264409.1]
GT9 (1): X12_001240 [CAD2254962.1]
GT19 (1): X12_003094 (LpxB) [CAD2260963.1]
GT20 (1): X12_001359 (OtsA) [CAD2255415.1]
GT25 (1): X12_004286 [CAD2264980.1]
GT26 (1): X12_002869 [CAD2260211.1]
GT28 (1): X12_003641 (MurG) [CAD2262821.1]
GT30 (1): X12_000930 (WaaA) [CAD2254001.1]
GT32 (1): X12_002232 [CAD2258127.1]
GT41 (1): X12_003500 [CAD2262315.1]
GT51 (4): X12_001314 (PbpC) [CAD2255241.1]; X12_001455 (MrcB) [CAD2255694.1]; X12_001532 (MtgA) [CAD2255922.1]; X12_001011 [CAD2254251.1]
GT70 (1): X12_002871 [CAD2260217.1]
GT84+GH189+GH94 (1): X12_004458 [CAD2265182.1]
GT94 (1): X12_002873 [CAD2260224.1]
GT119 (2): X12_003642 (FtsW) [CAD2262825.1]; X12_003750 (RodA) [CAD2263256.1]
GT121 (2): X12_000928 [CAD2253994.1]; X12_000518 [CAD2252595.1]
GT138 (1): X12_000888 [CAD2253881.1]
GTnc (4): X12_003194 [CAD2261256.1]; X12_002587 [CAD2259269.1]; X12_003674 [CAD2262950.1]; X12_000843 [CAD2253747.1]
PL1 (2): X12_001575 [CAD2256046.1]; X12_002351 [CAD2258494.1]
PL3 (1): X12_003971 [CAD2264127.1]
PL4 (1): X12_000881 [CAD2253860.1]
PL6 (1): X12_003336 [CAD2261778.1]
PL17 (1): X12_003337 [CAD2261782.1]
CE4 (1): X12_004161 (PuuE) [CAD2264728.1]
CE4+GH153 (1): X12_002214 (PgaB) [CAD2258074.1]
CE9 (1): X12_003696 (NagA) [CAD2263039.1]
CE11 (1): X12_003635 [CAD2262797.1]
CE12 (1): X12_004331 [CAD2265057.1]
CE20 (2): X12_002157 [CAD2257909.1]; X12_000160 [CAD2251458.1]
CBM48+GH13 (5): X12_004042 (TreZ) [CAD2264403.1]; X12_001334 (GlgX) [CAD2255319.1]; X12_004350 (GlgB) [CAD2265075.1]; X12_004043 [CAD2264406.1]; X12_004038 (GlgX) [CAD2264390.1]
CBM50 (3): X12_000479 [CAD2252477.1]; X12_000513 [CAD2252580.1]; X12_002113 [CAD2257787.1]

Name of this entry: Xanthomonas arboricola isolate Xanthomonas sp. CPBF 237.